MapMan bin: Cellular respiration > oxidative phosphorylation > cytochrome c reductase complex > component QCR10
Species: Helianthus annuus
Database: MapMan bin assignment (PLAZA 5.0)
Identifier: 2.4.3.9
Parent bin: Cellular respiration > oxidative phosphorylation > cytochrome c reductase complex

Genes assigned to this bin (2):
- HanXRQChr02g0048061
- HanXRQChr10g0312991
